# RNA processing > pre-mRNA splicing > U12-type-intron-specific minor spliceosome > U11/U12 small nuclear ribonucleoprotein particle (snRNP) > RNA chaperone (U11/U12-31K)

Organism: Acer truncatum
Source: MapMan bin assignment (PLAZA 5.0)

Genes assigned to this bin (1):
- Atru.chr12.849

Identifier: 16.2.4.2.3
Parent bin: RNA processing > pre-mRNA splicing > U12-type-intron-specific minor spliceosome > U11/U12 small nuclear ribonucleoprotein particle (snRNP)
